Exchange and demand reactions in Segetibacter koreensis DSM 18137
Subsystem of EMBL GEMs Segetibacter koreensis DSM 18137, a genome-scale metabolic model of Segetibacter koreensis DSM 18137. It holds 151 reactions.

Boundary reactions, extracellular space, both ways: D-Glucose; H2O; H+; 2-Phosphoglycolate; L-Leucine; 3 Hydroxyphenylacetic acid; 3-Oxoadipate; 4-Hydroxybenzaldehyde; 4-Hydroxybenzoate; Chloride; 5-Dehydro-D-gluconate; Dextrin; L-Arabinose; L Arabinitol; 4-Aminobutanoate; Acetaldehyde; Acetate; Choline; Phosphate; R Acetoin; Adenosine; Ammonium; 2-Oxoglutarate; L-Malate; D-Alanyl-D-alanine; L-Cysteine; D-Alanine; Glycine; L-Arginine; Cys-Gly; D Arabinose; Fe3+; Ornithine; L-Aspartate; Arsenite; Arsenate; Potassium; L-Proline; Cellobiose; Methanol; Butyrate (n-C4:0); Benzaldehyde; Benzoate; Calcium; Citrate; Magnesium; Mn2+; Co2+; Zinc; Succinate; Formate; Oxalate; CO2; L-Carnitine; Cu2+; Cu+; O2; L-Glutamate; Cytidine; Diacetyl; Deoxyadenosine; Deoxycytidine; Deoxyribose; Deoxyuridine; Phosphoethanolamine KDO(2)-lipid (A); D-Galacturonate; Ethanolamine; Ethanol; H2; Fe2+; L-Fucose; Fumarate; D-Glucose 1-phosphate; Alpha-D-Galactose 1-phosphate; D-Galactose; L-Galactonate; D-Galactonate; D-Galactarate; Galactitol; Reduced glutathione; D-Gluconate; D Gluconate; D-Glucuronate; Beta-1,3/1,4-glucan (Barley, n=6, Glc beta1->3,4 Glc); Beta-1,3/1,4-glucan (Barley, n=4, Glc beta1->3,4 Glc); D-Glyceraldehyde; Glycine betaine; Glycolate; Glycerol; 4-Amino-4-deoxy-L-arabinose modified core oligosaccharide lipid A (G. metallireducens, variant 1); 4-Amino-4-deoxy-L-arabinose modified core oligosaccharide lipid A (G. metallireducens, variant 2); Oxidized glutathione; Hydrogen peroxide; Guanine; Hydrogen sulfide; Protoheme; 4-Hydroxyphenylacetate; Hypoxanthine; Isocitrate; L-Idonate; L-Isoleucine; Myo-Inositol; KDO(2)-lipid IV(A); Alpha L Arabinan; Lactose; L-Lactate; Laminaribiose; Laminarin (n=30 repeat units, beta -1,3 glc); L-Lyxose; Maltoheptaose; Melibiose; Undecaprenyl diphosphate; NMN; Nitrite; N Ribosylnicotinamide C11H15N2O5; Nitrate; Nitric oxide; Uridine; Undecaprenyl diphosphate galactose-rhamnose-mannose-abequose-acetyl; Orotate; Phenylacetic acid; (R)-Pantothenate; Propionate (n-C3:0); Putrescine; Pyruvate; Sulfate; Urate; L-Valine; Raffinose; Urea; L-Rhamnose; D-Sorbitol; Shikimate; Sulfite; Sulfur; Thymidine; Toluene; Trehalose; Thiosulfate; Undecaprenyl phosphate; Xanthine; Xylan (12 backbone units, 3 glcur side chain); Xylan (4 backbone units, 1 glcur side chain); Xylan (8 backbone units, 2 glcur side chain); Xylotriose; D-Xylose; Xylobiose.

Boundary reactions, cytosol, leaves the system: P-Cresol; 5'-deoxyribose; Lipoate (protein bound); Siroheme.